Protein modification > lipidation > N-terminal myristoylation
Setaria italica, MapMan bin assignment (PLAZA 5.0)

Identifier: 18.3.1
Parent bin: Protein modification > lipidation
Child terms with annotated genes: Protein modification > lipidation > N-terminal myristoylation > N-myristoyltransferase (1)

Protein modification > lipidation > N-terminal myristoylation > N-myristoyltransferase (1):
Seita.5G289600
